Adenosylcobalamin biosynthesis in Myroides indicus

Class: Cofactor biosynthesis. Proteins placed by automatic annotation (unreviewed entries).

Sub-pathway: adenosylcobalamin from cob(II)yrinate a,c-diamide
Step 2 of 7: corrinoid adenosyltransferase (EC 2.5.1.17). Genes: C8P70_12251 (A0A4V6Q0N6)
  2 cob(II)yrinate a,c diamide + reduced [electron-transfer flavoprotein] + 2 ATP = 2 adenosylcob(III)yrinate a,c-diamide + 2 triphosphate + oxidized [electron-transfer flavoprotein] + 3 H(+) [RHEA:11528]
  2 cob(II)alamin + reduced [electron-transfer flavoprotein] + 2 ATP = 2 adenosylcob(III)alamin + 2 triphosphate + oxidized [electron-transfer flavoprotein] + 3 H(+) [RHEA:28671]
Step 7 of 7: adenosylcobinamide-GDP ribazoletransferase (EC 2.7.8.26). Genes: cobS (C8P70_12723, A0A4V3E7S0)
  alpha-ribazole + adenosylcob(III)inamide-GDP = adenosylcob(III)alamin + GMP + H(+) [RHEA:16049]
  alpha-ribazole 5'-phosphate + adenosylcob(III)inamide-GDP = adenosylcob(III)alamin 5'-phosphate + GMP + H(+) [RHEA:23560]
